Cellular respiration > glycolysis > cytosolic glycolysis > phosphofructokinase activities > pyrophosphate-dependent phosphofructokinase
Tarenaya hassleriana, MapMan bin assignment (PLAZA 5.0)

Identifier: 2.1.1.1.2
Parent bin: Cellular respiration > glycolysis > cytosolic glycolysis > phosphofructokinase activities

Genes assigned to this bin (7):
THA.LOC104804960, THA.LOC104806322, THA.LOC104809476, THA.LOC104809665, THA.LOC104812017, THA.LOC104813730, THA.LOC104818616
